Lipopolysaccharide biosynthesis - Cruoricaptor ignavus
KEGG pathway civ00540
Organism: Cruoricaptor ignavus (Prokaryotes > Bacteria > Bacteroidota > Cruoricaptor)
The steps and any description are KEGG's general ones. This genome's genes are matched to them by orthology.
Only part of this genome's gene assignments is listed here.
Class: Metabolism > Glycan biosynthesis and metabolism

Lipopolysaccharide (LPS) is the major component of the outer membrane of Gram-negative bacteria consisting of three domains: a hydrophobic anchor called lipid A, a non-repeating core oligosaccharide (OS) and a repetitive glycan polymer called O-antigen or O-polysaccharide (O-PS). The enzymes for the biosynthesis of lipid A are well conserved among Gram-negative bacterial species. The core OS connecting lipid A with O-antigen is divided into inner and outer parts. Five core types, K-12 and R1-R4, are identified in Escherichia coli, with the common inner part composed of Kdo (ketodeoxyoctulosonic acid) and Hep (heptose) residues and the outer part made of various sugar residues. O-antigen is the most variable part used for serotyping of pathogenic Escherichia coli, where about 170 types are known. All three domains are involved in toxicity, pathogenicity, antimicrobial resistance and other activities.

## KDO2-lipid A biosynthesis, Raetz pathway, LpxL-LpxM type (module M00060, partly present)
(1) UDP-N-acetyl-alpha-D-glucosamine => UDP-3-O-(3-hydroxytetradecanoyl)-N-acetylglucosamine. (3R)-3-Hydroxytetradecanoyl-[acyl-carrier protein] + UDP-N-acetyl-alpha-D-glucosamine <=> Acyl-carrier protein + UDP-3-O-(3-hydroxytetradecanoyl)-N-acetylglucosamine (R04567, EC 2.3.1.129). Catalysed by UDP-N-acetylglucosamine acyltransferase: lpxA (IMZ16_08505).
(2) UDP-3-O-(3-hydroxytetradecanoyl)-N-acetylglucosamine => UDP-3-O-(3-hydroxytetradecanoyl)-D-glucosamine. UDP-3-O-(3-hydroxytetradecanoyl)-N-acetylglucosamine + H2O <=> UDP-3-O-(3-hydroxytetradecanoyl)-D-glucosamine + Acetate (R04587, EC 3.5.1.108). Catalysed by UDP-3-O-[3-hydroxymyristoyl] N-acetylglucosamine deacetylase / 3-hydroxyacyl-[acyl-carrier-protein] dehydratase: IMZ16_08500.
(3) UDP-3-O-(3-hydroxytetradecanoyl)-D-glucosamine => UDP-2,3-bis(3-hydroxytetradecanoyl)glucosamine. UDP-3-O-(3-hydroxytetradecanoyl)-D-glucosamine + (3R)-3-Hydroxytetradecanoyl-[acyl-carrier protein] <=> UDP-2,3-bis(3-hydroxytetradecanoyl)glucosamine + Acyl-carrier protein (R04550, EC 2.3.1.191). Catalysed by UDP-3-O-[3-hydroxymyristoyl] glucosamine N-acyltransferase: lpxD (IMZ16_08495), IMZ16_08515.
(4) UDP-2,3-bis(3-hydroxytetradecanoyl)glucosamine => Lipid X. UDP-2,3-bis(3-hydroxytetradecanoyl)glucosamine + H2O <=> UMP + Lipid X (R04549, EC 3.6.1.54). Catalysed by UDP-2,3-diacylglucosamine hydrolase: IMZ16_03565.
(5) UDP-2,3-bis(3-hydroxytetradecanoyl)glucosamine + Lipid X => Lipid A disaccharide. UDP-2,3-bis(3-hydroxytetradecanoyl)glucosamine + Lipid X <=> UDP + Lipid A disaccharide (R04606, EC 2.4.1.182). Catalysed by lipid-A-disaccharide synthase: lpxB (IMZ16_04905).
(6) Lipid A disaccharide => 2,3,2'3'-Tetrakis(3-hydroxytetradecanoyl)-D-glucosaminyl-1,6-beta-D-glucosamine 1,4'-bisphosphate. ATP + Lipid A disaccharide <=> ADP + 2,3,2'3'-Tetrakis(3-hydroxytetradecanoyl)-D-glucosaminyl-1,6-beta-D-glucosamine 1,4'-bisphosphate (R04657, EC 2.7.1.130). Catalysed by tetraacyldisaccharide 4'-kinase: lpxK (IMZ16_04365).
(7) 2,3,2'3'-Tetrakis(3-hydroxytetradecanoyl)-D-glucosaminyl-1,6-beta-D-glucosamine 1,4'-bisphosphate => 3-Deoxy-D-manno-octulosonyl-lipid IV(A). 2,3,2'3'-Tetrakis(3-hydroxytetradecanoyl)-D-glucosaminyl-1,6-beta-D-glucosamine 1,4'-bisphosphate + CMP-3-deoxy-D-manno-octulosonate <=> 3-Deoxy-D-manno-octulosonyl-lipid IV(A) + CMP (R04658, EC 2.4.99.12). Catalysed by 3-deoxy-D-manno-octulosonic-acid transferase: IMZ16_04630.
(8) 3-Deoxy-D-manno-octulosonyl-lipid IV(A) => KDO2-lipid IVA. 3-Deoxy-D-manno-octulosonyl-lipid IV(A) + CMP-3-deoxy-D-manno-octulosonate <=> KDO2-lipid IVA + CMP (R05074, EC 2.4.99.13). Catalysed by 3-deoxy-D-manno-octulosonic-acid transferase: IMZ16_04630.
(9) KDO2-lipid IVA => Lauroyl-KDO2-lipid IV(A). Dodecanoyl-[acyl-carrier protein] + KDO2-lipid IVA <=> Lauroyl-KDO2-lipid IV(A) + Acyl-carrier protein (R05146, EC 2.3.1.241). Catalysed by Kdo2-lipid IVA lauroyltransferase/acyltransferase: IMZ16_00325.
(10) Lauroyl-KDO2-lipid IV(A) => KDO2-lipid A. Reaction R05075.

## Further reactions
* Octadecanoyl-[acyl-carrier protein] + H. pylori KDO2-lipid IVA <=> Stearoyl-KDO2-lipid IVA + Acyl-carrier protein (R12193, EC 2.3.1.-). Catalysed by Kdo2-lipid IVA lauroyltransferase/acyltransferase: IMZ16_00325.
* 3-Deoxy-D-manno-octulosonyl-lipid IV(A) + CMP-3-deoxy-D-manno-octulosonate <=> Di[3-deoxy-D-manno-octulosonyl]-lipid IV(A) + CMP (R06285, EC 2.4.99.13). Catalysed by 3-deoxy-D-manno-octulosonic-acid transferase: IMZ16_04630.
